Enzyme classification > EC_1 oxidoreductases
Anthoceros agrestis, MapMan bin assignment (PLAZA 5.0)

Identifier: 50.1
Parent bin: Enzyme classification
Child terms with annotated genes: Enzyme classification > EC_1 oxidoreductases > EC_1.1 oxidoreductase acting on CH-OH group of donor (36); Enzyme classification > EC_1 oxidoreductases > EC_1.10 oxidoreductase acting on diphenol or related substance as donor (9); Enzyme classification > EC_1 oxidoreductases > EC_1.13 oxidoreductase acting on single donor with incorporation of molecular oxygen (oxygenase) (4); Enzyme classification > EC_1 oxidoreductases > EC_1.14 oxidoreductase acting on paired donor with incorporation or reduction of molecular oxygen (256); Enzyme classification > EC_1 oxidoreductases > EC_1.17 oxidoreductase acting on CH or CH2 group (1); Enzyme classification > EC_1 oxidoreductases > EC_1.18 oxidoreductase acting on iron-sulfur protein as donor (2); Enzyme classification > EC_1 oxidoreductases > EC_1.2 oxidoreductase acting on aldehyde or oxo group of donor (8); Enzyme classification > EC_1 oxidoreductases > EC_1.3 oxidoreductase acting on CH-CH group of donor (35); Enzyme classification > EC_1 oxidoreductases > EC_1.4 oxidoreductase acting on CH-NH2 group of donor (2); Enzyme classification > EC_1 oxidoreductases > EC_1.8 oxidoreductase acting on sulfur group of donor (1)

Enzyme classification > EC_1 oxidoreductases > EC_1.1 oxidoreductase acting on CH-OH group of donor (36):
AagrBONN_evm.TU.Sc2ySwM_117.612, AagrBONN_evm.TU.Sc2ySwM_344.187, AagrBONN_evm.TU.Sc2ySwM_228.2759, AagrBONN_evm.TU.Sc2ySwM_368.2610, AagrBONN_evm.TU.Sc2ySwM_368.894, AagrBONN_evm.TU.Sc2ySwM_117.641, AagrBONN_evm.TU.Sc2ySwM_228.284, AagrBONN_evm.TU.Sc2ySwM_368.2522, AagrBONN_evm.TU.Sc2ySwM_368.1400, AagrBONN_evm.TU.Sc2ySwM_117.2861, AagrBONN_evm.TU.Sc2ySwM_117.153, AagrBONN_evm.TU.Sc2ySwM_368.1775, AagrBONN_evm.TU.Sc2ySwM_117.2378, AagrBONN_evm.TU.Sc2ySwM_344.188, AagrBONN_evm.TU.Sc2ySwM_368.891, AagrBONN_evm.TU.Sc2ySwM_228.2747, AagrBONN_evm.TU.Sc2ySwM_117.680, AagrBONN_evm.TU.Sc2ySwM_340.1885, AagrBONN_evm.TU.Sc2ySwM_228.2162, AagrBONN_evm.TU.Sc2ySwM_368.1776, AagrBONN_evm.TU.Sc2ySwM_340.1914, AagrBONN_evm.TU.Sc2ySwM_344.1650, AagrBONN_evm.TU.Sc2ySwM_228.2796, AagrBONN_evm.TU.Sc2ySwM_368.895, AagrBONN_evm.TU.Sc2ySwM_117.3495,
AagrBONN_evm.TU.Sc2ySwM_117.2862, AagrBONN_evm.TU.Sc2ySwM_344.2240, AagrBONN_evm.TU.Sc2ySwM_117.3503, AagrBONN_evm.TU.Sc2ySwM_117.2141, AagrBONN_evm.TU.Sc2ySwM_368.935, AagrBONN_evm.TU.Sc2ySwM_368.2414, AagrBONN_evm.TU.Sc2ySwM_117.518, AagrBONN_evm.TU.Sc2ySwM_344.11, AagrBONN_evm.TU.Sc2ySwM_368.892, AagrBONN_evm.TU.Sc2ySwM_368.3362, AagrBONN_evm.TU.Sc2ySwM_362.2326

Enzyme classification > EC_1 oxidoreductases > EC_1.10 oxidoreductase acting on diphenol or related substance as donor (9):
- AagrBONN_evm.TU.Sc2ySwM_344.3859
- AagrBONN_evm.TU.Sc2ySwM_368.349
- AagrBONN_evm.TU.Sc2ySwM_344.3856
- AagrBONN_evm.TU.Sc2ySwM_344.3860
- AagrBONN_evm.TU.Sc2ySwM_362.300
- AagrBONN_evm.TU.Sc2ySwM_344.4562
- AagrBONN_evm.TU.Sc2ySwM_228.4708
- AagrBONN_evm.TU.Sc2ySwM_344.3858
- AagrBONN_evm.TU.Sc2ySwM_228.1035

Enzyme classification > EC_1 oxidoreductases > EC_1.13 oxidoreductase acting on single donor with incorporation of molecular oxygen (oxygenase) (4):
- AagrBONN_evm.TU.Sc2ySwM_228.1481
- AagrBONN_evm.TU.Sc2ySwM_117.2347
- AagrBONN_evm.TU.Sc2ySwM_344.894
- AagrBONN_evm.TU.Sc2ySwM_344.3449

Enzyme classification > EC_1 oxidoreductases > EC_1.14 oxidoreductase acting on paired donor with incorporation or reduction of molecular oxygen (256):
AagrBONN_evm.TU.Sc2ySwM_117.1100, AagrBONN_evm.TU.Sc2ySwM_117.1153, AagrBONN_evm.TU.Sc2ySwM_117.1191, AagrBONN_evm.TU.Sc2ySwM_117.1192, AagrBONN_evm.TU.Sc2ySwM_117.1194, AagrBONN_evm.TU.Sc2ySwM_117.1195, AagrBONN_evm.TU.Sc2ySwM_117.1197, AagrBONN_evm.TU.Sc2ySwM_117.1225, AagrBONN_evm.TU.Sc2ySwM_117.1426, AagrBONN_evm.TU.Sc2ySwM_117.1435, AagrBONN_evm.TU.Sc2ySwM_117.1436, AagrBONN_evm.TU.Sc2ySwM_117.1438, AagrBONN_evm.TU.Sc2ySwM_117.1439, AagrBONN_evm.TU.Sc2ySwM_117.1467, AagrBONN_evm.TU.Sc2ySwM_117.1484, AagrBONN_evm.TU.Sc2ySwM_117.1585, AagrBONN_evm.TU.Sc2ySwM_117.1588, AagrBONN_evm.TU.Sc2ySwM_117.1589, AagrBONN_evm.TU.Sc2ySwM_117.1617, AagrBONN_evm.TU.Sc2ySwM_117.1634, AagrBONN_evm.TU.Sc2ySwM_117.1702, AagrBONN_evm.TU.Sc2ySwM_117.1725, AagrBONN_evm.TU.Sc2ySwM_117.1726, AagrBONN_evm.TU.Sc2ySwM_117.1727, AagrBONN_evm.TU.Sc2ySwM_117.1737,
AagrBONN_evm.TU.Sc2ySwM_117.1741, AagrBONN_evm.TU.Sc2ySwM_117.1750, AagrBONN_evm.TU.Sc2ySwM_117.1852, AagrBONN_evm.TU.Sc2ySwM_117.1897, AagrBONN_evm.TU.Sc2ySwM_117.1955, AagrBONN_evm.TU.Sc2ySwM_117.1956, AagrBONN_evm.TU.Sc2ySwM_117.1957, AagrBONN_evm.TU.Sc2ySwM_117.1969, AagrBONN_evm.TU.Sc2ySwM_117.2095, AagrBONN_evm.TU.Sc2ySwM_117.2108, AagrBONN_evm.TU.Sc2ySwM_117.2117, AagrBONN_evm.TU.Sc2ySwM_117.2118, AagrBONN_evm.TU.Sc2ySwM_117.2121, AagrBONN_evm.TU.Sc2ySwM_117.2175, AagrBONN_evm.TU.Sc2ySwM_117.2196, AagrBONN_evm.TU.Sc2ySwM_117.2211, AagrBONN_evm.TU.Sc2ySwM_117.2212, AagrBONN_evm.TU.Sc2ySwM_117.2277, AagrBONN_evm.TU.Sc2ySwM_117.2278, AagrBONN_evm.TU.Sc2ySwM_117.2322, AagrBONN_evm.TU.Sc2ySwM_117.2376, AagrBONN_evm.TU.Sc2ySwM_117.2410, AagrBONN_evm.TU.Sc2ySwM_117.2415, AagrBONN_evm.TU.Sc2ySwM_117.2416, AagrBONN_evm.TU.Sc2ySwM_117.2877,
AagrBONN_evm.TU.Sc2ySwM_117.288, AagrBONN_evm.TU.Sc2ySwM_117.2963, AagrBONN_evm.TU.Sc2ySwM_117.2980, AagrBONN_evm.TU.Sc2ySwM_117.2989, AagrBONN_evm.TU.Sc2ySwM_117.3079, AagrBONN_evm.TU.Sc2ySwM_117.3095, AagrBONN_evm.TU.Sc2ySwM_117.3116, AagrBONN_evm.TU.Sc2ySwM_117.3122, AagrBONN_evm.TU.Sc2ySwM_117.3142, AagrBONN_evm.TU.Sc2ySwM_117.3202, AagrBONN_evm.TU.Sc2ySwM_117.3286, AagrBONN_evm.TU.Sc2ySwM_117.3462, AagrBONN_evm.TU.Sc2ySwM_117.3463, AagrBONN_evm.TU.Sc2ySwM_117.3466, AagrBONN_evm.TU.Sc2ySwM_117.3469, AagrBONN_evm.TU.Sc2ySwM_117.3481, AagrBONN_evm.TU.Sc2ySwM_117.3483, AagrBONN_evm.TU.Sc2ySwM_117.3490, AagrBONN_evm.TU.Sc2ySwM_117.3492, AagrBONN_evm.TU.Sc2ySwM_117.3493__3494, AagrBONN_evm.TU.Sc2ySwM_117.3498, AagrBONN_evm.TU.Sc2ySwM_117.3499, AagrBONN_evm.TU.Sc2ySwM_117.3501, AagrBONN_evm.TU.Sc2ySwM_117.3645, AagrBONN_evm.TU.Sc2ySwM_117.3646,
AagrBONN_evm.TU.Sc2ySwM_117.3692, AagrBONN_evm.TU.Sc2ySwM_117.3830, AagrBONN_evm.TU.Sc2ySwM_117.4060, AagrBONN_evm.TU.Sc2ySwM_117.4067, AagrBONN_evm.TU.Sc2ySwM_117.474, AagrBONN_evm.TU.Sc2ySwM_117.510, AagrBONN_evm.TU.Sc2ySwM_117.511, AagrBONN_evm.TU.Sc2ySwM_117.514, AagrBONN_evm.TU.Sc2ySwM_117.516, AagrBONN_evm.TU.Sc2ySwM_117.517, AagrBONN_evm.TU.Sc2ySwM_117.590, AagrBONN_evm.TU.Sc2ySwM_117.594, AagrBONN_evm.TU.Sc2ySwM_117.899, AagrBONN_evm.TU.Sc2ySwM_117.900, AagrBONN_evm.TU.Sc2ySwM_117.960, AagrBONN_evm.TU.Sc2ySwM_228.2285, AagrBONN_evm.TU.Sc2ySwM_228.2287, AagrBONN_evm.TU.Sc2ySwM_228.2292, AagrBONN_evm.TU.Sc2ySwM_228.2406, AagrBONN_evm.TU.Sc2ySwM_228.2637, AagrBONN_evm.TU.Sc2ySwM_228.2706, AagrBONN_evm.TU.Sc2ySwM_228.2711, AagrBONN_evm.TU.Sc2ySwM_228.2715, AagrBONN_evm.TU.Sc2ySwM_228.2725, AagrBONN_evm.TU.Sc2ySwM_228.3214,
AagrBONN_evm.TU.Sc2ySwM_228.3220, AagrBONN_evm.TU.Sc2ySwM_228.3222, AagrBONN_evm.TU.Sc2ySwM_228.365, AagrBONN_evm.TU.Sc2ySwM_228.3816, AagrBONN_evm.TU.Sc2ySwM_228.3817, AagrBONN_evm.TU.Sc2ySwM_228.3864, AagrBONN_evm.TU.Sc2ySwM_228.3867, AagrBONN_evm.TU.Sc2ySwM_228.41, AagrBONN_evm.TU.Sc2ySwM_228.4109, AagrBONN_evm.TU.Sc2ySwM_228.4322, AagrBONN_evm.TU.Sc2ySwM_228.4461, AagrBONN_evm.TU.Sc2ySwM_228.4464, AagrBONN_evm.TU.Sc2ySwM_228.4472, AagrBONN_evm.TU.Sc2ySwM_228.4522, AagrBONN_evm.TU.Sc2ySwM_228.4523, AagrBONN_evm.TU.Sc2ySwM_228.4527, AagrBONN_evm.TU.Sc2ySwM_228.4529, AagrBONN_evm.TU.Sc2ySwM_228.46, AagrBONN_evm.TU.Sc2ySwM_228.4676, AagrBONN_evm.TU.Sc2ySwM_228.4956, AagrBONN_evm.TU.Sc2ySwM_228.5111, AagrBONN_evm.TU.Sc2ySwM_228.5156, AagrBONN_evm.TU.Sc2ySwM_228.5168, AagrBONN_evm.TU.Sc2ySwM_228.5169, AagrBONN_evm.TU.Sc2ySwM_228.5206,
AagrBONN_evm.TU.Sc2ySwM_228.5236, AagrBONN_evm.TU.Sc2ySwM_228.5275, AagrBONN_evm.TU.Sc2ySwM_228.5351, AagrBONN_evm.TU.Sc2ySwM_228.799, AagrBONN_evm.TU.Sc2ySwM_228.800, AagrBONN_evm.TU.Sc2ySwM_228.811, AagrBONN_evm.TU.Sc2ySwM_228.975, AagrBONN_evm.TU.Sc2ySwM_228.977, AagrBONN_evm.TU.Sc2ySwM_228.979, AagrBONN_evm.TU.Sc2ySwM_340.11, AagrBONN_evm.TU.Sc2ySwM_340.12, AagrBONN_evm.TU.Sc2ySwM_340.1915, AagrBONN_evm.TU.Sc2ySwM_340.2, AagrBONN_evm.TU.Sc2ySwM_340.246, AagrBONN_evm.TU.Sc2ySwM_340.3, AagrBONN_evm.TU.Sc2ySwM_340.306, AagrBONN_evm.TU.Sc2ySwM_340.379, AagrBONN_evm.TU.Sc2ySwM_340.662, AagrBONN_evm.TU.Sc2ySwM_340.8, AagrBONN_evm.TU.Sc2ySwM_344.1046, AagrBONN_evm.TU.Sc2ySwM_344.1214, AagrBONN_evm.TU.Sc2ySwM_344.1291, AagrBONN_evm.TU.Sc2ySwM_344.1477, AagrBONN_evm.TU.Sc2ySwM_344.1727, AagrBONN_evm.TU.Sc2ySwM_344.1909,
AagrBONN_evm.TU.Sc2ySwM_344.1944, AagrBONN_evm.TU.Sc2ySwM_344.1945, AagrBONN_evm.TU.Sc2ySwM_344.2288, AagrBONN_evm.TU.Sc2ySwM_344.2346, AagrBONN_evm.TU.Sc2ySwM_344.2465, AagrBONN_evm.TU.Sc2ySwM_344.2469, AagrBONN_evm.TU.Sc2ySwM_344.2470, AagrBONN_evm.TU.Sc2ySwM_344.255, AagrBONN_evm.TU.Sc2ySwM_344.2580, AagrBONN_evm.TU.Sc2ySwM_344.2582, AagrBONN_evm.TU.Sc2ySwM_344.2618, AagrBONN_evm.TU.Sc2ySwM_344.2795, AagrBONN_evm.TU.Sc2ySwM_344.3252, AagrBONN_evm.TU.Sc2ySwM_344.3505, AagrBONN_evm.TU.Sc2ySwM_344.3506, AagrBONN_evm.TU.Sc2ySwM_344.3580, AagrBONN_evm.TU.Sc2ySwM_344.3621, AagrBONN_evm.TU.Sc2ySwM_344.4018, AagrBONN_evm.TU.Sc2ySwM_344.4019, AagrBONN_evm.TU.Sc2ySwM_344.4020, AagrBONN_evm.TU.Sc2ySwM_344.409, AagrBONN_evm.TU.Sc2ySwM_344.4437, AagrBONN_evm.TU.Sc2ySwM_344.4444, AagrBONN_evm.TU.Sc2ySwM_344.4445, AagrBONN_evm.TU.Sc2ySwM_344.4675,
AagrBONN_evm.TU.Sc2ySwM_344.4676, AagrBONN_evm.TU.Sc2ySwM_344.4752, AagrBONN_evm.TU.Sc2ySwM_344.4866, AagrBONN_evm.TU.Sc2ySwM_344.4867, AagrBONN_evm.TU.Sc2ySwM_344.4879, AagrBONN_evm.TU.Sc2ySwM_344.4880, AagrBONN_evm.TU.Sc2ySwM_344.5258, AagrBONN_evm.TU.Sc2ySwM_344.5259, AagrBONN_evm.TU.Sc2ySwM_344.5263, AagrBONN_evm.TU.Sc2ySwM_344.5264, AagrBONN_evm.TU.Sc2ySwM_344.5353, AagrBONN_evm.TU.Sc2ySwM_344.5365, AagrBONN_evm.TU.Sc2ySwM_344.5369, AagrBONN_evm.TU.Sc2ySwM_344.5373, AagrBONN_evm.TU.Sc2ySwM_344.5374, AagrBONN_evm.TU.Sc2ySwM_344.5375, AagrBONN_evm.TU.Sc2ySwM_344.5388, AagrBONN_evm.TU.Sc2ySwM_344.5391, AagrBONN_evm.TU.Sc2ySwM_344.5392, AagrBONN_evm.TU.Sc2ySwM_344.5393, AagrBONN_evm.TU.Sc2ySwM_344.5394, AagrBONN_evm.TU.Sc2ySwM_344.5403, AagrBONN_evm.TU.Sc2ySwM_344.5406, AagrBONN_evm.TU.Sc2ySwM_344.5408, AagrBONN_evm.TU.Sc2ySwM_344.5414,
AagrBONN_evm.TU.Sc2ySwM_344.5416, AagrBONN_evm.TU.Sc2ySwM_344.5417, AagrBONN_evm.TU.Sc2ySwM_344.5420, AagrBONN_evm.TU.Sc2ySwM_344.5431, AagrBONN_evm.TU.Sc2ySwM_344.5475, AagrBONN_evm.TU.Sc2ySwM_344.5476, AagrBONN_evm.TU.Sc2ySwM_344.5477, AagrBONN_evm.TU.Sc2ySwM_344.5478, AagrBONN_evm.TU.Sc2ySwM_344.5483, AagrBONN_evm.TU.Sc2ySwM_344.558, AagrBONN_evm.TU.Sc2ySwM_344.561, AagrBONN_evm.TU.Sc2ySwM_344.563, AagrBONN_evm.TU.Sc2ySwM_344.565, AagrBONN_evm.TU.Sc2ySwM_344.859, AagrBONN_evm.TU.Sc2ySwM_362.1758, AagrBONN_evm.TU.Sc2ySwM_362.1759, AagrBONN_evm.TU.Sc2ySwM_362.2161, AagrBONN_evm.TU.Sc2ySwM_362.2226, AagrBONN_evm.TU.Sc2ySwM_362.323, AagrBONN_evm.TU.Sc2ySwM_362.327, AagrBONN_evm.TU.Sc2ySwM_362.510, AagrBONN_evm.TU.Sc2ySwM_362.717, AagrBONN_evm.TU.Sc2ySwM_362.925, AagrBONN_evm.TU.Sc2ySwM_362.932, AagrBONN_evm.TU.Sc2ySwM_362.954,
AagrBONN_evm.TU.Sc2ySwM_362.968, AagrBONN_evm.TU.Sc2ySwM_368.1185, AagrBONN_evm.TU.Sc2ySwM_368.1275, AagrBONN_evm.TU.Sc2ySwM_368.1494, AagrBONN_evm.TU.Sc2ySwM_368.1597, AagrBONN_evm.TU.Sc2ySwM_368.1721, AagrBONN_evm.TU.Sc2ySwM_368.175, AagrBONN_evm.TU.Sc2ySwM_368.200, AagrBONN_evm.TU.Sc2ySwM_368.202, AagrBONN_evm.TU.Sc2ySwM_368.2092, AagrBONN_evm.TU.Sc2ySwM_368.2093, AagrBONN_evm.TU.Sc2ySwM_368.2094, AagrBONN_evm.TU.Sc2ySwM_368.22, AagrBONN_evm.TU.Sc2ySwM_368.2212, AagrBONN_evm.TU.Sc2ySwM_368.247, AagrBONN_evm.TU.Sc2ySwM_368.2790, AagrBONN_evm.TU.Sc2ySwM_368.2862, AagrBONN_evm.TU.Sc2ySwM_368.3319, AagrBONN_evm.TU.Sc2ySwM_368.438, AagrBONN_evm.TU.Sc2ySwM_368.444, AagrBONN_evm.TU.Sc2ySwM_368.557, AagrBONN_evm.TU.Sc2ySwM_368.562, AagrBONN_evm.TU.Sc2ySwM_368.686, AagrBONN_evm.TU.Sc2ySwM_368.9, AagrBONN_evm.TU.Sc2ySwM_368.907,
AagrBONN_evm.TU.Sc2ySwM_368.963, AagrBONN_evm.TU.Sc2ySwM_368.964, AagrBONN_evm.TU.Sc2ySwM_368.967, AagrBONN_evm.TU.Sc2ySwM_368.968, AagrBONN_evm.TU.Sc2ySwM_369.21, AagrBONN_evm.TU.Sc2ySwM_369.483

Enzyme classification > EC_1 oxidoreductases > EC_1.17 oxidoreductase acting on CH or CH2 group (1):
AagrBONN_evm.TU.Sc2ySwM_228.5137__5138

Enzyme classification > EC_1 oxidoreductases > EC_1.18 oxidoreductase acting on iron-sulfur protein as donor (2):
AagrBONN_evm.TU.Sc2ySwM_228.2898, AagrBONN_evm.TU.Sc2ySwM_344.5060

Enzyme classification > EC_1 oxidoreductases > EC_1.2 oxidoreductase acting on aldehyde or oxo group of donor (8):
AagrBONN_evm.TU.Sc2ySwM_117.1407, AagrBONN_evm.TU.Sc2ySwM_362.890, AagrBONN_evm.TU.Sc2ySwM_362.2920, AagrBONN_evm.TU.Sc2ySwM_362.2919, AagrBONN_evm.TU.Sc2ySwM_228.3207, AagrBONN_evm.TU.Sc2ySwM_362.1278, AagrBONN_evm.TU.Sc2ySwM_117.3738, AagrBONN_evm.TU.Sc2ySwM_117.603

Enzyme classification > EC_1 oxidoreductases > EC_1.3 oxidoreductase acting on CH-CH group of donor (35):
- AagrBONN_evm.TU.Sc2ySwM_344.5020
- AagrBONN_evm.TU.Sc2ySwM_362.138
- AagrBONN_evm.TU.Sc2ySwM_228.2464
- AagrBONN_evm.TU.Sc2ySwM_344.5091
- AagrBONN_evm.TU.Sc2ySwM_228.5917
- AagrBONN_evm.TU.Sc2ySwM_368.1231
- AagrBONN_evm.TU.Sc2ySwM_117.2401
- AagrBONN_evm.TU.Sc2ySwM_117.1549
- AagrBONN_evm.TU.Sc2ySwM_340.316
- AagrBONN_evm.TU.Sc2ySwM_369.257
- AagrBONN_evm.TU.Sc2ySwM_344.2262
- AagrBONN_evm.TU.Sc2ySwM_344.4802
- AagrBONN_evm.TU.Sc2ySwM_228.5824
- AagrBONN_evm.TU.Sc2ySwM_344.2258
- AagrBONN_evm.TU.Sc2ySwM_228.1823
- AagrBONN_evm.TU.Sc2ySwM_228.1978
- AagrBONN_evm.TU.Sc2ySwM_362.874
- AagrBONN_evm.TU.Sc2ySwM_344.1303
- AagrBONN_evm.TU.Sc2ySwM_117.1557
- AagrBONN_evm.TU.Sc2ySwM_228.3975
- AagrBONN_evm.TU.Sc2ySwM_117.1029
- AagrBONN_evm.TU.Sc2ySwM_368.2164
- AagrBONN_evm.TU.Sc2ySwM_344.5092
- AagrBONN_evm.TU.Sc2ySwM_228.2615
- AagrBONN_evm.TU.Sc2ySwM_228.5832
- AagrBONN_evm.TU.Sc2ySwM_117.3343
- AagrBONN_evm.TU.Sc2ySwM_117.1335
- AagrBONN_evm.TU.Sc2ySwM_362.2462
- AagrBONN_evm.TU.Sc2ySwM_344.1302
- AagrBONN_evm.TU.Sc2ySwM_228.3130
- AagrBONN_evm.TU.Sc2ySwM_228.1976
- AagrBONN_evm.TU.Sc2ySwM_228.2013
- AagrBONN_evm.TU.Sc2ySwM_362.2815
- AagrBONN_evm.TU.Sc2ySwM_117.2414
- AagrBONN_evm.TU.Sc2ySwM_228.729

Enzyme classification > EC_1 oxidoreductases > EC_1.4 oxidoreductase acting on CH-NH2 group of donor (2):
AagrBONN_evm.TU.Sc2ySwM_344.1637 AagrBONN_evm.TU.Sc2ySwM_368.1227

Enzyme classification > EC_1 oxidoreductases > EC_1.8 oxidoreductase acting on sulfur group of donor (1):
AagrBONN_evm.TU.Sc2ySwM_368.595
